Organism: Nocardioides exalbidus. Proteins placed by automatic annotation (unreviewed entries).

Sub-pathway: D-glyceraldehyde 3-phosphate and beta-D-fructose 6-phosphate from D-ribose 5-phosphate and D-xylulose 5-phosphate (non-oxidative stage)
Step 2 of 3: transaldolase (EC 2.2.1.2). Genes: tal (SAMN04489844_3975, A0A1H4Z1Q0)
  D-sedoheptulose 7-phosphate + D-glyceraldehyde 3-phosphate = D-erythrose 4-phosphate + beta-D-fructose 6-phosphate [RHEA:17053]

Sub-pathway: D-ribulose 5-phosphate from D-glucose 6-phosphate (oxidative stage)
Step 1 of 3: glucose-6-phosphate dehydrogenase (NADP(+)) (EC 1.1.1.49); glucose-6-phosphate dehydrogenase [NAD(P)(+)] (EC 1.1.1.363). Genes: zwf (SAMN04489844_1401, A0A1H4NKV1), zwf (SAMN04489844_3287, A0A1H4WL61), zwf (SAMN04489844_3977, A0A1H4Z0L3)
  D-glucose 6-phosphate + NADP(+) = 6-phospho-D-glucono-1,5-lactone + NADPH + H(+) [RHEA:15841]
Step 2 of 3: 6-phosphogluconolactonase (EC 3.1.1.31). Genes: pgl (SAMN04489844_3979, A0A1H4YZQ0)
  6-phospho-D-glucono-1,5-lactone + H2O = 6-phospho-D-gluconate + H(+) [RHEA:12556]
Step 3 of 3: phosphogluconate dehydrogenase (NADP(+)-dependent, decarboxylating) (EC 1.1.1.44). Genes: SAMN04489844_1218 (A0A1H4MVZ9)
  6-phospho-D-gluconate + NADP(+) = D-ribulose 5-phosphate + CO2 + NADPH [RHEA:10116]

Pathway: pentose phosphate pathway (carbohydrate degradation) in Nocardioides exalbidus.
